Pathway: Viral life cycle - HIV-1 - Empedobacter brevis
KEGG pathway ebv03250
Organism: Empedobacter brevis (Prokaryotes > Bacteria > Bacteroidota > Empedobacter)
Projected from a reference pathway through KEGG orthologs, so not all of it need apply to this organism.
Class: Genetic Information Processing > Information processing in viruses

[Genes]
  F0358_12000: peptidylprolyl isomerase [K03767; EC 5.2.1.8]
